L-cysteine biosynthesis in Sulfurospirillum diekertiae

Class: Amino-acid biosynthesis. Proteins placed by automatic annotation (unreviewed entries).

Sub-pathway: L-cysteine from L-serine
Step 2 of 2: cysteine synthase (EC 2.5.1.47). Genes: Sdiek1_1776 (A0A1Y0HNM7)
  O-acetyl-L-serine + hydrogen sulfide = L-cysteine + acetate [RHEA:14829]
